XMP biosynthesis via de novo pathway in Collimonas fungivorans Ter331

Class: Purine metabolism. Proteins placed by automatic annotation (unreviewed entries).

Sub-pathway: XMP from IMP
Step 1 of 1: IMP dehydrogenase (EC 1.1.1.205). Genes: guaB (CFU_1358, G0AB65)
  IMP + NAD(+) + H2O = XMP + NADH + H(+) [RHEA:11708]
